Pathway: Starch and sucrose metabolism - Actinotignum urinale
KEGG pathway auu00500
Organism: Actinotignum urinale (Prokaryotes > Bacteria > Actinomycetota > Actinotignum)
Derived from the reference map by orthology, which does not show that the pathway is active here.
Only part of this genome's gene assignments is listed here.
Class: Metabolism > Carbohydrate metabolism

[Trehalose biosynthesis, D-glucose-1P => trehalose (module M00565, partly present)]
(1) D-Glucose 1-phosphate => ADP-glucose. ATP + D-Glucose 1-phosphate <=> Diphosphate + ADP-glucose (R00948, EC 2.7.7.27). Catalysed by glucose-1-phosphate adenylyltransferase: glgC (CJ184_007325).
(2) ADP-glucose => Amylose. Reaction R02421.
(3) Amylose <=> Starch (R02110, EC 2.4.1.18). Catalysed by 1,4-alpha-glucan branching enzyme: glgB (CJ184_001625).
(4) Starch => Maltodextrin. Starch + n H2O <=> (n+1) Maltodextrin (R11261, EC 3.2.1.68). Catalysed by isoamylase: glgX (CJ184_001605), glgX (CJ184_007625).
(5) Maltodextrin <=> 1-alpha-D-[(1->4)-alpha-D-Glucosyl](n-1)-alpha-D-glucopyranoside. Reaction R01824.
(6) 1-alpha-D-[(1->4)-alpha-D-Glucosyl](n-1)-alpha-D-glucopyranoside => alpha,alpha-Trehalose. Reaction R11256.

[Glycogen degradation, glycogen => glucose-6P (module M00855, partly present)]
(1) Starch => D-Glucose 1-phosphate. Starch + Orthophosphate <=> Amylose + D-Glucose 1-phosphate (R02111, EC 2.4.1.1). Catalysed by glycogen phosphorylase: CJ184_003410; 4-alpha-glucanotransferase: malQ (CJ184_001265).
(2) D-Glucose 1-phosphate <=> D-Glucose 6-phosphate (R08639, EC 5.4.2.2). Catalysed by phosphoglucomutase: pgm (CJ184_002475).

[Further reactions]
  D-Glucose => D-Glucose 6-phosphate. ATP + D-Glucose <=> ADP + D-Glucose 6-phosphate (R00299, EC 2.7.1.2). Catalysed by glucokinase: CJ184_002265, CJ184_002570.
  D-Glucose 6-phosphate <=> D-Fructose 6-phosphate (R00771, EC 5.3.1.9). Catalysed by glucose-6-phosphate isomerase: pgi (CJ184_005165).
  D-Glucose 1-phosphate + ADP-glucose => alpha-Maltose 1-phosphate. ADP-glucose + D-Glucose 1-phosphate <=> ADP + alpha-Maltose 1-phosphate (R11530, EC 2.4.1.342). Catalysed by alpha-maltose-1-phosphate synthase: glgA (CJ184_007320).
  alpha-Maltose 1-phosphate => Amylose. alpha-Maltose 1-phosphate + Amylose(n) <=> Orthophosphate + Amylose(n+2) (R09994, EC 2.4.99.16). Catalysed by starch synthase (maltosyl-transferring): CJ184_001615.
  Cellobiose => D-Glucose. Cellobiose + H2O <=> 2 D-Glucose (R00306, EC 3.2.1.21). Catalysed by beta-glucosidase: CJ184_000355, CJ184_002680.
  Cellodextrin => Cellobiose + D-Glucose. Cellodextrin + (n-2) H2O <=> (n-2) D-Glucose + Cellobiose (R02887, EC 3.2.1.21). Catalysed by beta-glucosidase: CJ184_000355, CJ184_002680.
  Maltose => D-Glucose + Amylose. Amylose + n D-Glucose <=> n Maltose (R05196, EC 2.4.1.25). Catalysed by 4-alpha-glucanotransferase: malQ.
  D-Fructose => D-Fructose 6-phosphate. ATP + D-Fructose <=> ADP + D-Fructose 6-phosphate (R00760, EC 2.7.1.4). Catalysed by fructokinase: CJ184_000765.
  Sucrose => D-Fructose + Amylose. Sucrose + Amylose <=> D-Fructose + Amylose (R01823, EC 2.4.1.4). Catalysed by amylosucrase: CJ184_002245.
  beta-D-Glucoside => D-Glucose. beta-D-Glucoside + H2O <=> D-Glucose + ROH (R03527, EC 3.2.1.21). Catalysed by beta-glucosidase: CJ184_000355, CJ184_002680.
